Pathway: Cysteine and methionine metabolism - Sediminispirochaeta smaragdinae
KEGG pathway ssm00270
Organism: Sediminispirochaeta smaragdinae (Prokaryotes > Bacteria > Spirochaetota > Sediminispirochaeta)
Derived from the reference map by orthology, which does not show that the pathway is active here.
Class: Metabolism > Amino acid metabolism

Cysteine and methionine are sulfur-containing amino acids. Cysteine is synthesized from serine through different pathways in different organism groups. In bacteria and plants, cysteine is converted from serine (via acetylserine) by transfer of hydrogen sulfide. In animals, methionine-derived homocysteine is used as sulfur source and its condensation product with serine (cystathionine) is converted to cysteine. Cysteine is metabolized to pyruvate in multiple routes. Methionine is an essential amino acid, which animals cannot synthesize. In bacteria and plants, methionine is synthesized from aspartate. S-Adenosylmethionine (SAM), synthesized from methionine and ATP, is a methyl group donor in many important transfer reactions including DNA methylation for regulation of gene expression. SAM may also be used to regenerate methionine in the methionine salvage pathway.

[Cysteine biosynthesis, serine => cysteine (module M00021, complete in this genome)]
Step 1: L-Serine <=> O-Acetyl-L-serine. L-Serine + Acetyl-CoA <=> O-Acetyl-L-serine + CoA (R00586, EC 2.3.1.30). Catalysed by serine O-acetyltransferase: Spirs_1684.
Step 2: O-Acetyl-L-serine + Hydrogen sulfide => L-Cysteine. O-Acetyl-L-serine + Hydrogen sulfide <=> L-Cysteine + Acetate (R00897, EC 2.5.1.47). Catalysed by cysteine synthase: Spirs_0112, Spirs_1385, Spirs_2950.

[Methionine biosynthesis, aspartate => homoserine => methionine (module M00017, partly present)]
Step 1: L-Aspartate => 4-Phospho-L-aspartate. ATP + L-Aspartate <=> ADP + 4-Phospho-L-aspartate (R00480, EC 2.7.2.4). Catalysed by aspartate kinase: Spirs_0574; bifunctional aspartokinase / homoserine dehydrogenase 1: Spirs_2770.
Step 2: 4-Phospho-L-aspartate => L-Aspartate 4-semialdehyde. L-Aspartate 4-semialdehyde + Orthophosphate + NADP+ <=> 4-Phospho-L-aspartate + NADPH + H+ (R02291, EC 1.2.1.11). Catalysed by aspartate-semialdehyde dehydrogenase: Spirs_0564, Spirs_3484, Spirs_4027.
Step 3: L-Aspartate 4-semialdehyde <=> L-Homoserine. L-Homoserine + NAD+ <=> L-Aspartate 4-semialdehyde + NADH + H+ (R01773, EC 1.1.1.3). Catalysed by bifunctional aspartokinase / homoserine dehydrogenase 1: Spirs_2770. Alternatively: L-Homoserine + NADP+ <=> L-Aspartate 4-semialdehyde + NADPH + H+ (R01775, EC 1.1.1.3). Catalysed by bifunctional aspartokinase / homoserine dehydrogenase 1: Spirs_2770.
Step 4: L-Homoserine <=> O-Succinyl-L-homoserine. Succinyl-CoA + L-Homoserine <=> CoA + O-Succinyl-L-homoserine (R01777, EC 2.3.1.46). Catalysed by homoserine O-succinyltransferase/O-acetyltransferase: Spirs_2948.
Step 5: O-Succinyl-L-homoserine => L-Cystathionine. Reaction R03260. No gene is listed for this step.
Step 6: From the product of step 3: L-Homoserine => O-Phospho-L-homoserine. Reaction R01771. No gene is listed for this step.
Step 7: O-Phospho-L-homoserine => L-Cystathionine. Reaction R13363. No gene is listed for this step.
Step 8: L-Cystathionine => L-Homocysteine. L-Cystathionine + H2O <=> L-Homocysteine + Ammonia + Pyruvate (R01286, EC 4.4.1.13). Catalysed by cysteine-S-conjugate beta-lyase: Spirs_1016.
Step 9: L-Homocysteine => L-Methionine. 5-Methyltetrahydrofolate + L-Homocysteine <=> Tetrahydrofolate + L-Methionine (R00946, EC 2.1.1.13). Catalysed by 5-methyltetrahydrofolate--homocysteine methyltransferase: Spirs_0608; methionine synthase / methylenetetrahydrofolate reductase (NADH): Spirs_4285. Alternatively: 5-Methyltetrahydropteroyltri-L-glutamate + L-Homocysteine <=> Tetrahydropteroyltri-L-glutamate + L-Methionine (R04405, EC 2.1.1.14). Catalysed by 5-methyltetrahydropteroyltriglutamate--homocysteine methyltransferase: Spirs_0166.

[Further reactions]
- L-Methionine => S-Adenosyl-L-methionine. Orthophosphate + Diphosphate + S-Adenosyl-L-methionine <=> ATP + L-Methionine + H2O (R00177, EC 2.5.1.6). Catalysed by S-adenosylmethionine synthetase: Spirs_0010.
- 5-Methylthio-D-ribose => S-Methyl-5-thio-D-ribose 1-phosphate. ATP + 5-Methylthio-D-ribose <=> ADP + S-Methyl-5-thio-D-ribose 1-phosphate (R04143, EC 2.7.1.100). Catalysed by 5-methylthioribose kinase: Spirs_2395.
- 5'-Methylthioadenosine => S-Methyl-5-thio-D-ribose 1-phosphate. 5'-Methylthioadenosine + Orthophosphate <=> Adenine + S-Methyl-5-thio-D-ribose 1-phosphate (R01402, EC 2.4.2.28). Catalysed by purine-nucleoside/S-methyl-5'-thioadenosine phosphorylase / adenosine deaminase: Spirs_1800.
- S-Methyl-5-thio-D-ribose 1-phosphate <=> S-Methyl-5-thio-D-ribulose 1-phosphate (R04420, EC 5.3.1.23). Catalysed by methylthioribose-1-phosphate isomerase: Spirs_1423, Spirs_2394, Spirs_3887.
- L-Methionine => Methanethiol. L-Methionine + H2O <=> Methanethiol + Ammonia + 2-Oxobutanoate (R00654, EC 4.4.1.11). Catalysed by methionine-gamma-lyase: Spirs_1422.
- Methanethiol => L-Methionine. O-Acetyl-L-homoserine + Methanethiol <=> L-Methionine + Acetate (R00651, EC 2.5.1.49). Catalysed by O-acetylhomoserine (thiol)-lyase: Spirs_2949.
- 5'-Methylthioadenosine => 5'-S-Methyl-5'-thioinosine. 5'-Methylthioadenosine + H2O <=> 5'-S-Methyl-5'-thioinosine + Ammonia (R09660, EC 3.5.4.31). Catalysed by 5-methylthioadenosine/S-adenosylhomocysteine deaminase: Spirs_0443, Spirs_1424, Spirs_2673, Spirs_2836, Spirs_3849, Spirs_3919, Spirs_4138.
- L-Aspartate 4-semialdehyde => L-Homocysteine. Hydrogen sulfide + L-Aspartate 4-semialdehyde + 2 Reduced ferredoxin + 2 H+ <=> L-Homocysteine + H2O + 2 Oxidized ferredoxin (R12505, EC 2.8.1.16). Catalysed by L-aspartate semialdehyde sulfurtransferase: Spirs_1309; L-aspartate semialdehyde sulfurtransferase ferredoxin: Spirs_1308.
- S-Inosyl-L-homocysteine => S-Adenosyl-L-homocysteine. S-Adenosyl-L-homocysteine + H2O <=> S-Inosyl-L-homocysteine + Ammonia (R00193, EC 3.5.4.28). Catalysed by 5-methylthioadenosine/S-adenosylhomocysteine deaminase: Spirs_0443, Spirs_1424, Spirs_2673, Spirs_2836, Spirs_3849, Spirs_3919, Spirs_4138.
- L-Homoserine => O-Acetyl-L-homoserine. Acetyl-CoA + L-Homoserine <=> CoA + O-Acetyl-L-homoserine (R01776, EC 2.3.1.31). Catalysed by homoserine O-succinyltransferase/O-acetyltransferase: Spirs_2948.
- O-Acetyl-L-homoserine => L-Homocysteine. O-Acetyl-L-homoserine + Hydrogen sulfide <=> L-Homocysteine + Acetate (R01287, EC 2.5.1.49). Catalysed by O-acetylhomoserine (thiol)-lyase: Spirs_2949.
- O-Acetyl-L-homoserine => L-Homocysteine. O-Acetyl-L-homoserine + Thiosulfate + Thioredoxin + H+ <=> L-Homocysteine + Sulfite + Thioredoxin disulfide + Acetate (R02026). Catalysed by O-acetylhomoserine (thiol)-lyase: Spirs_2949.
- 2-Oxobutanoate <=> (S)-2-Aminobutanoate. (S)-2-Aminobutanoate + 2-Oxoglutarate <=> 2-Oxobutanoate + L-Glutamate (R10991, EC 2.6.1.42). Catalysed by branched-chain amino acid aminotransferase: Spirs_3734.
- L-Cysteine <=> Pyruvate. L-Cysteine + H2O <=> Hydrogen sulfide + Pyruvate + Ammonia (R00782, EC 4.4.1.13). Catalysed by cysteine-S-conjugate beta-lyase: Spirs_1016.
- 3-Sulfino-L-alanine => 3-Sulfinylpyruvate. 3-Sulfino-L-alanine + 2-Oxoglutarate <=> 3-Sulfinylpyruvate + L-Glutamate (R02619, EC 2.6.1.1). Catalysed by aspartate aminotransferase: Spirs_3996; aspartate aminotransferase: Spirs_0233.
- Mercaptopyruvate => Pyruvate. Mercaptopyruvate + Thioredoxin <=> Hydrogen sulfide + Pyruvate + Thioredoxin disulfide (R03105, EC 2.8.1.2). Catalysed by thiosulfate/3-mercaptopyruvate sulfurtransferase: Spirs_3815.
- L-Cysteine <=> Mercaptopyruvate. L-Cysteine + 2-Oxoglutarate <=> Mercaptopyruvate + Glutamate (R00896, EC 2.6.1.1). Catalysed by aspartate aminotransferase: Spirs_3996; aspartate aminotransferase: Spirs_0233.
- L-Cysteate <=> 3-Sulfopyruvate. L-Cysteate + 2-Oxoglutarate <=> 3-Sulfopyruvate + L-Glutamate (R02433, EC 2.6.1.1). Catalysed by aspartate aminotransferase: Spirs_3996; aspartate aminotransferase: Spirs_0233.
- L-Cystine => Thiocysteine. L-Cystine + H2O <=> Pyruvate + Ammonia + Thiocysteine (R02408, EC 4.4.1.13). Catalysed by cysteine-S-conjugate beta-lyase: Spirs_1016.
- L-Serine => Dehydroalanine. L-Serine <=> Dehydroalanine + H2O (R00590, EC 4.3.1.17). Catalysed by L-serine dehydratase: Spirs_0452.
- O-Phospho-L-serine <=> 3-Phosphonooxypyruvate. O-Phospho-L-serine + 2-Oxoglutarate <=> 3-Phosphonooxypyruvate + L-Glutamate (R04173, EC 2.6.1.52). Catalysed by phosphoserine aminotransferase: Spirs_2137.
- 3-Phosphonooxypyruvate <=> 3-Phospho-D-glycerate. 3-Phospho-D-glycerate + NAD+ <=> 3-Phosphonooxypyruvate + NADH + H+ (R01513, EC 1.1.1.95). Catalysed by D-3-phosphoglycerate dehydrogenase / 2-oxoglutarate reductase: Spirs_0779, Spirs_0924, Spirs_0994, Spirs_1672, Spirs_2138, Spirs_2393, Spirs_3738.
- O-Phospho-L-serine => L-Cysteine. O-Phospho-L-serine + Hydrogen sulfide <=> L-Cysteine + Orthophosphate (R07274, EC 2.5.1.47). Catalysed by cysteine synthase: Spirs_0112, Spirs_1385, Spirs_2950.

[Compounds on the reference map, across all species]
S-Adenosyl-L-methionine; S-Adenosyl-L-homocysteine; Pyruvate; L-Alanine; L-Aspartate; Glutathione; Sulfate; L-Serine; L-Methionine; Sulfite; L-Cysteine; 2-Oxobutanoate; L-Homocysteine; 5'-Methylthioadenosine; 3-Phospho-D-glycerate; L-Homoserine; Hydrogen sulfide; Methanethiol; L-Aspartate 4-semialdehyde; L-Cystine; L-Cysteate; 3-Sulfino-L-alanine; D-Cysteine; Mercaptopyruvate; O-Acetyl-L-serine; O-Phospho-L-serine; O-Acetyl-L-homoserine; O-Phospho-L-homoserine; O-Succinyl-L-homoserine; S-Adenosylmethioninamine; 4-Methylthio-2-oxobutanoic acid; 1-Aminocyclopropane-1-carboxylate; L-Homocystine; Thiocysteine; Dehydroalanine; L-Cystathionine; (S)-2-Aminobutanoate; L-Methionine S-oxide; 4-Phospho-L-aspartate; 5-Methylthio-D-ribose; N-Formylmethionine; 3-Phosphonooxypyruvate; S-Inosyl-L-homocysteine; S-Ribosyl-L-homocysteine; S-Methyl-5-thio-D-ribose 1-phosphate; S-Methyl-5-thio-D-ribulose 1-phosphate; Nicotianamine; Aminoacyl-L-methionine; S-Glutathionyl-L-cysteine; 3-Sulfinylpyruvate; 3-Sulfopyruvate; 3-Mercaptolactate; S-Sulfo-L-cysteine; Ethylene; 3-(Methylthio)propanoate; Sulfur dioxide; 1-Deoxy-D-xylulose 5-phosphate; HSO3-; (S)-3-Sulfolactate; (2R)-3-Sulfolactate; 1,2-Dihydroxy-5-(methylthio)pent-1-en-3-one; 2,3-Diketo-5-methylthiopentyl-1-phosphate; 2-Hydroxy-3-keto-5-methylthiopentenyl-1-phosphate; N-Acyl-L-homoserine lactone; 5'-S-Methyl-5'-thioinosine; gamma-L-Glutamyl-L-2-aminobutyrate; Ophthalmate; S-Methyl-1-thio-D-xylulose 5-phosphate

[Modules complete in this genome]
- Cysteine biosynthesis, serine => cysteine (M00021)

[Related pathways]
- Glycolysis / Gluconeogenesis; Alanine, aspartate and glutamate metabolism; Glycine, serine and threonine metabolism; Valine, leucine and isoleucine biosynthesis; Taurine and hypotaurine metabolism; Glutathione metabolism; Pyruvate metabolism; Propanoate metabolism; Pantothenate and CoA biosynthesis; Terpenoid backbone biosynthesis; Sulfur metabolism
